Butanoate metabolism in unclassified Oscillibacter (metagenomic species pangenome msp_1143)
Subsystem of Gut microbiome atlas model msp_1143, a genome-scale metabolic model of unclassified Oscillibacter (metagenomic species pangenome msp_1143). It holds 6 reactions.
The model file names no subsystems; reactions are grouped by the subsystem or pathway that their identifiers have in BiGG, VMH, KEGG or MetaCyc, so a group may be only a fragment of its pathway.

1. 4-Hydroxybutanoate:NAD+ oxidoreductase, EC 1.1.1.61
   NADH + H+ + 4-Oxobutanoate => NAD + 4-Hydroxybutanoate  (cytosol)

2. acetyl-CoA: 4-hydroxybutanoate CoA transferase, EC 2.8.3.-
   Acetyl-CoA + 4-Hydroxybutanoate <=> Acetate + 4-Hydroxybutyryl-CoA  (cytosol)

3. 4-hydroxybutyryl-CoA dehydratase, EC 4.2.1.120
   4-Hydroxybutyryl-CoA <=> H2O + 3-Butenoyl-CoA  (cytosol)

4. Vinylacetyl-CoA delta3-delta2-isomerase, EC 5.3.3.3
   3-Butenoyl-CoA <=> Crotonyl-CoA  (cytosol)

5. rxn02527, EC 1.1.1.-
   NADH + H+ + Butanal => NAD + n-Butanol  (cytosol)

6. rxn02528, EC 1.1.1.-
   NADPH + H+ + Butanal <=> NADP + n-Butanol  (cytosol)